Inositol phosphate metabolism in Staphylococcus aureus subsp aureus MSHR1132
Subsystem of AGORA2 Staphylococcus aureus subsp aureus MSHR1132, a genome-scale metabolic model of Staphylococcus aureus subsp aureus MSHR1132, version 2.01. It holds 3 reactions and 1 gene.

1. Myo-Inositol 1-Phosphatase, EC 3.1.3.25
   H2O + 1D-myo-inositol 1-phosphate(2-) -> myo-inositol + phosphate  (cytosol)
   Genes: SAMSHR1132_RS04990

2. Myo-Inositol 3-Phosphatase, EC 3.1.3.25
   H2O + 1D-myo-inositol 3-phosphate(2-) -> myo-inositol + phosphate  (cytosol)
   Genes: SAMSHR1132_RS04990

3. Myo-Inositol 4-Phosphatase, EC 3.1.3.25
   H2O + 1D-myo-inositol 4-phosphate(2-) -> myo-inositol + phosphate  (cytosol)
   Genes: SAMSHR1132_RS04990